A KEGG organism pathway
Organism: Methylomusa anaerophila (Prokaryotes > Bacteria > other Bacillota > Methylomusa)
Derived from the reference map by orthology, which does not show that the pathway is active here.

Reactions:
* (R)-3-Hydroxybutanoyl-CoA => Crotonoyl-CoA. (R)-3-Hydroxybutanoyl-CoA <=> Crotonoyl-CoA + H2O (R03027, EC 4.2.1.55). Catalysed by 3-hydroxybutyryl-CoA dehydratase: phaJ (MAMMFC1_02836).
* Glycolate + Oxygen <=> Glyoxylate + Hydrogen peroxide (R00475, EC 1.1.3.15). Catalysed by glycolate dehydrogenase FAD-linked subunit: MAMMFC1_00554, MAMMFC1_00604; glycolate dehydrogenase iron-sulfur subunit: lutA_1 (MAMMFC1_00553), lutA_2 (MAMMFC1_00605).
* Hydrogen peroxide => Oxygen. 2 Hydrogen peroxide <=> Oxygen + 2 H2O (R00009, EC 1.11.1.6). Catalysed by catalase: katE (MAMMFC1_02471).
* Citrate <=> cis-Aconitate. Citrate <=> cis-Aconitate + H2O (R01325, EC 4.2.1.3). Catalysed by aconitate hydratase A / 2-methylisocitrate dehydratase: hacA (MAMMFC1_02644).
* cis-Aconitate <=> Isocitrate. Isocitrate <=> cis-Aconitate + H2O (R01900, EC 4.2.1.3). Catalysed by aconitate hydratase A / 2-methylisocitrate dehydratase: hacA.
* L-Glutamate => L-threo-3-Methylaspartate. L-threo-3-Methylaspartate <=> L-Glutamate (R00262, EC 5.4.99.1). Catalysed by methylaspartate mutase sigma subunit: mamA (MAMMFC1_00635); methylaspartate mutase epsilon subunit: glmE (MAMMFC1_00633).
* L-threo-3-Methylaspartate => Mesaconate. L-threo-3-Methylaspartate <=> Mesaconate + Ammonia (R03696, EC 4.3.1.2). Catalysed by methylaspartate ammonia-lyase: MAMMFC1_00632.
* Glycolate => Glyoxylate. Glycolate + Acceptor <=> Glyoxylate + Reduced acceptor (R00476, EC 1.1.99.14). Catalysed by glycolate dehydrogenase FAD-linked subunit: MAMMFC1_00554, MAMMFC1_00604; glycolate dehydrogenase iron-sulfur subunit: lutA_1, lutA_2.

Compounds on the reference map, across all species:
Oxygen; CO2; Ammonia; Pyruvate; Acetyl-CoA; L-Glutamate; 2-Oxoglutarate; Hydrogen peroxide; Acetate; Oxaloacetate; Glycine; Succinate; Glyoxylate; L-Aspartate; Formate; L-Glutamine; L-Serine; Succinyl-CoA; Propanoyl-CoA; Glycerone phosphate; Butanoyl-CoA; (S)-Malate; Citrate; Glycolate; Hydroxypyruvate; 3-Phospho-D-glycerate; Oxalate; D-Glycerate; Glycolaldehyde; Isocitrate; Oxalyl-CoA; Acetoacetyl-CoA; cis-Aconitate; meso-Tartaric acid; 2-Phospho-D-glycerate; (S)-Methylmalonyl-CoA; Formyl-CoA; Crotonoyl-CoA; Pentanoyl-CoA; (R,R)-Tartaric acid; Dihydroxyfumarate; 2-Phosphoglycolate; 4-Hydroxy-2-oxoglutarate; 2-Hydroxy-3-oxopropanoate; D-Ribulose 1,5-bisphosphate; (R)-Methylmalonyl-CoA; Ethylene glycol; Mesaconate; 3-Ethylmalate; 3-Oxalomalate; 3-Propylmalate; Formyl phosphate; 2-Hydroxy-3-oxoadipate; 2-Hydroxy-3-oxosuccinate; trans-2,3-Epoxysuccinate; (R)-3-Hydroxybutanoyl-CoA; L-threo-3-Methylaspartate; L-Malyl-CoA; Iminoaspartate; L-erythro-3-Methylmalyl-CoA; 2-Methylfumaryl-CoA; N-Formylderivatives; (2S)-Ethylmalonyl-CoA; (2S)-Methylsuccinyl-CoA; D-erythro-3-Hydroxyaspartate; (2R)-Ethylmalonyl-CoA; D-Ribulose 1-phosphate

This pathway is Glyoxylate and dicarboxylate metabolism - Methylomusa anaerophila.
KEGG pathway mana00630
Class: Metabolism > Carbohydrate metabolism

Related pathways:
* Glycolysis / Gluconeogenesis; Citrate cycle (TCA cycle); Pentose phosphate pathway; Ascorbate and aldarate metabolism; Fatty acid degradation; Purine metabolism; Alanine, aspartate and glutamate metabolism; Glycine, serine and threonine metabolism; Cysteine and methionine metabolism; Pyruvate metabolism; Carbon fixation by Calvin cycle; Vitamin B6 metabolism; Nitrogen metabolism
